Fatty acid biosynthesis in Erwinia tasmaniensis Et1/99

Class: Lipid metabolism. Proteins placed by automatic annotation (unreviewed entries).

Member: beta-ketoacyl-[acyl-carrier-protein] synthase III (EC 2.3.1.180). Genes: fabH (ETA_20240, B2VDK7)
  malonyl-[ACP] + acetyl-CoA + H(+) = 3-oxobutanoyl-[ACP] + CO2 + CoA [RHEA:12080]
Member: 3-oxoacyl-[acyl-carrier-protein] reductase (EC 1.1.1.100). Genes: fabG (ETA_20220, B2VDK5)
  a (3R)-hydroxyacyl-[ACP] + NADP(+) = a 3-oxoacyl-[ACP] + NADPH + H(+) [RHEA:17397]
Member: beta-ketoacyl-[acyl-carrier-protein] synthase I (EC 2.3.1.41). Genes: fabB (ETA_11600, B2VIY7)
  a fatty acyl-[ACP] + malonyl-[ACP] + H(+) = a 3-oxoacyl-[ACP] + holo-[ACP] + CO2 [RHEA:22836]
  (3Z)-decenoyl-[ACP] + malonyl-[ACP] + H(+) = 3-oxo-(5Z)-dodecenoyl-[ACP] + holo-[ACP] + CO2 [RHEA:54940]
Member: beta-ketoacyl-[acyl-carrier-protein] synthase I (EC 2.3.1.41); beta-ketoacyl-[acyl-carrier-protein] synthase II (EC 2.3.1.179). Genes: fabF (ETA_20200, B2VDL7)
  a fatty acyl-[ACP] + malonyl-[ACP] + H(+) = a 3-oxoacyl-[ACP] + holo-[ACP] + CO2 [RHEA:22836]
  (9Z)-hexadecenoyl-[ACP] + malonyl-[ACP] + H(+) = 3-oxo-(11Z)-octadecenoyl-[ACP] + holo-[ACP] + CO2 [RHEA:55040]
Member: [acyl-carrier-protein] S-malonyltransferase (EC 2.3.1.39). Genes: fabD (ETA_20230, B2VDK6)
  holo-[ACP] + malonyl-CoA = malonyl-[ACP] + CoA [RHEA:41792]
Other members. Genes: ETA_30080 (B2VCS6), accB (ETA_02780, B2VL79)
